Organism: Eragrostis curvula
Source: MapMan bin assignment (PLAZA 5.0)

Genes assigned to this bin (9):
EJB05_06875, EJB05_21333, EJB05_56999, EJB05_30668, EJB05_25387, EJB05_29056, EJB05_57958, EJB05_38138, EJB05_21489

MapMan bin: Carbohydrate metabolism > sucrose metabolism > degradation > invertase activities > alkaline sucrose-specific invertase (CIN)
Identifier: 3.1.4.1.3
Parent bin: Carbohydrate metabolism > sucrose metabolism > degradation > invertase activities
